Organism: Saccharum spontaneum
Source: MapMan bin assignment (PLAZA 5.0)

NAC heterodimer (24):
Sspon.01G0000510-1A, Sspon.01G0000510-1P, Sspon.01G0000510-2B, Sspon.01G0000510-3C, Sspon.01G0001220-1A, Sspon.01G0001220-1P, Sspon.01G0001220-2C, Sspon.01G0001220-3D, Sspon.01G0009760-1A, Sspon.01G0009760-2B, Sspon.01G0009760-3C, Sspon.01G0009760-4D, Sspon.01G0019710-1A, Sspon.01G0019710-2B, Sspon.01G0019710-3C, Sspon.01G0032880-1A, Sspon.01G0032880-1P, Sspon.01G0032880-2D, Sspon.01G0032880-2P, Sspon.01G0032880-3P, Sspon.05G0032840-1C, Sspon.06G0020090-1B, Sspon.06G0020090-2C, Sspon.06G0020090-3D

Subgroup 2 (4):
Sspon.02G0027540-1A, Sspon.02G0027540-2B, Sspon.02G0027540-3C, Sspon.02G0027540-1P

Subgroup 3 (6):
Sspon.01G0053650-1C, Sspon.01G0053650-2D, Sspon.05G0026530-1B, Sspon.05G0026530-1T, Sspon.05G0026530-2C, Sspon.05G0026530-3D

MapMan bin: Protein homeostasis > protein quality control > ribosome-associated chaperone activities
Identifier: 19.1.2
Parent bin: Protein homeostasis > protein quality control
Child terms with annotated genes: Protein homeostasis > protein quality control > ribosome-associated chaperone activities > NAC chaperone heterodimer (24); Protein homeostasis > protein quality control > ribosome-associated chaperone activities > co-chaperone (Jjj1) (4); Protein homeostasis > protein quality control > ribosome-associated chaperone activities > co-chaperone (ZRF) (6)
